EMBL GEMs Planococcus antarcticus DSM 14505: Transport
Organism: Planococcus antarcticus DSM 14505
80 reactions and 103 genes.
The model file names no subsystems; reactions are grouped by the subsystem or pathway that their identifiers have in BiGG, VMH, KEGG or MetaCyc, so a group may be only a fragment of its pathway.

1. 2 Phosphoglycolate transport inout via proton symport (2PGLYCt6)
   H+ [extracellular space] + 2-Phosphoglycolate [extracellular space] ⇌ 2-Phosphoglycolate [cytosol] + H+ [cytosol]

2. 3  AMP transport inout via proton symport (3AMPt6)
   3'-AMP [extracellular space] + H+ [extracellular space] ⇌ H+ [cytosol] + 3'-AMP [cytosol]

3. 3  CMP transport in via proton symport (3CMPt6)
   3'-cmp [extracellular space] + H+ [extracellular space] ⇌ H+ [cytosol] + 3'-cmp [cytosol]

4. Guanosine 3  phsophate transport inout via proton symport (3GMPt6)
   3'-GMP [extracellular space] + H+ [extracellular space] ⇌ H+ [cytosol] + 3'-GMP [cytosol]

5. 3  UMP transport in via proton symport (3UMPt6)
   3'-UMP [extracellular space] + H+ [extracellular space] ⇌ H+ [cytosol] + 3'-UMP [cytosol]

6. L arabinitol transport via passive diffusion (ABTt_1)
   L Arabinitol [extracellular space] ⇌ L Arabinitol [cytosol]

7. L-arabinose transport via ABC system (ARBabc), EC 3.6.3.17
   ATP [cytosol] + H2O [cytosol] + L-Arabinose [extracellular space] → ADP [cytosol] + L-Arabinose [cytosol] + H+ [cytosol] + Phosphate [cytosol]
   Genes: WP_006828565.1 and WP_065537274.1 and WP_065537275.1

8. L asparagine reversible transport via proton symport (ASNt2r)
   L-Asparagine [extracellular space] + H+ [extracellular space] ⇌ L-Asparagine [cytosol] + H+ [cytosol]

9. L aspartate reversible transport via proton symport (ASPt2r)
   L-Aspartate [extracellular space] + H+ [extracellular space] ⇌ L-Aspartate [cytosol] + H+ [cytosol]
   Genes: WP_065536381.1

10. R R  butanediol transport (BTDt_RR)
   R R 2 3 Butanediol [cytosol] ⇌ R R 2 3 Butanediol [extracellular space]

11. Calcium efflux  via ABC system (CA2abc1), EC 3.6.3, 3.6.3.8
   ATP [cytosol] + Calcium [cytosol] + H2O [cytosol] → ADP [cytosol] + H+ [cytosol] + Phosphate [cytosol] + Calcium [extracellular space]
   Genes: WP_006828325.1

12. Cadmium transport out via ABC system (CD2abc1), EC 3.6.3.46
   ATP [cytosol] + Cadmium [cytosol] + H2O [cytosol] → ADP [cytosol] + H+ [cytosol] + Phosphate [cytosol] + Cadmium [extracellular space]
   Genes: WP_006830878.1 or WP_065536804.1

13. Cadminum transport out via antiport (CD2t4)
   Cadmium [cytosol] + H+ [extracellular space] + Potassium [extracellular space] → H+ [cytosol] + Potassium [cytosol] + Cadmium [extracellular space]
   Genes: WP_065537081.1

14. Choline transport via ABC system (CHLabc)
   ATP [cytosol] + H2O [cytosol] + Choline [extracellular space] → ADP [cytosol] + Choline [cytosol] + H+ [cytosol] + Phosphate [cytosol]
   Genes: WP_006828169.1 and WP_006830042.1

15. Cobalt transport via ABC system (COabc)
   ATP [cytosol] + H2O [cytosol] + Co2+ [extracellular space] → ADP [cytosol] + Co2+ [cytosol] + H+ [cytosol] + Phosphate [cytosol]
   Genes: (WP_065536814.1 and WP_083387776.1) or (WP_006828956.1 and WP_040851986.1 and WP_065536312.1)

16. L-carnitine transport via ABC system (CRNabc)
   ATP [cytosol] + H2O [cytosol] + L-Carnitine [extracellular space] → ADP [cytosol] + L-Carnitine [cytosol] + H+ [cytosol] + Phosphate [cytosol]
   Genes: WP_006828169.1 and WP_006830042.1

17. Copper export via ATPase (Cut1), EC 3.6.3.4
   ATP [cytosol] + Cu2+ [cytosol] + H2O [cytosol] → ADP [cytosol] + H+ [cytosol] + Phosphate [cytosol] + Cu2+ [extracellular space]
   Genes: WP_006829947.1 or WP_065536187.1 or WP_065536452.1 or WP_065536796.1 or WP_065536804.1

18. Cytidine transport in via proton symport (CYTDt2)
   Cytidine [extracellular space] + H+ [extracellular space] → Cytidine [cytosol] + H+ [cytosol]
   Genes: WP_006831126.1

19. D-alanine transport via proton symport (DALAt2r)
   D-Alanine [extracellular space] + H+ [extracellular space] ⇌ D-Alanine [cytosol] + H+ [cytosol]
   Genes: WP_065536606.1 or WP_065537148.1

20. Dextrin transport in via proton symport (DEXTRINt2)
   H+ [extracellular space] + Dextrin [extracellular space] → H+ [cytosol] + Dextrin [cytosol]

21. Dipeptide transport via ABC system  cgly (DIPEPabc15)
   ATP [cytosol] + H2O [cytosol] + Cys-Gly [extracellular space] → ADP [cytosol] + Cys-Gly [cytosol] + H+ [cytosol] + Phosphate [cytosol]
   Genes: WP_006828113.1 and WP_006829732.1 and WP_065536269.1 and WP_065536270.1

22. D-serine transport via proton symport (DSERt2)
   H+ [extracellular space] + D-Serine [extracellular space] ⇌ H+ [cytosol] + D-Serine [cytosol]
   Genes: WP_065537148.1

23. Iron (II) transport via ABC system (FE2abc)
   ATP [cytosol] + H2O [cytosol] + Fe2+ [extracellular space] → ADP [cytosol] + Fe2+ [cytosol] + H+ [cytosol] + Phosphate [cytosol]
   Genes: WP_006830559.1 or WP_006831623.1

24. Iron  III  dicitrate transport via ABC system (FEDCabc)
   ATP [cytosol] + H2O [cytosol] + 2 Citrate [extracellular space] + Fe3+ [extracellular space] → ADP [cytosol] + 2 Citrate [cytosol] + Fe3+ [cytosol] + H+ [cytosol] + Phosphate [cytosol]
   Genes: WP_006830387.1 and WP_006830388.1 and WP_006830389.1

25. D-fructose transport via PEP:Pyr PTS (FRUpts)
   Phosphoenolpyruvate [cytosol] + D-Fructose [extracellular space] → D-Fructose 1-phosphate [cytosol] + Pyruvate [cytosol]
   Genes: WP_065536888.1 or (WP_006829589.1 and WP_006829590.1 and WP_065536888.1)

26. D-galactonate transport via proton symport, reversible (GALCTNt2r)
   D-Galactonate [extracellular space] + H+ [extracellular space] ⇌ D-Galactonate [cytosol] + H+ [cytosol]

27. D galactose transport in via proton symport (GALt2)
   D-Galactose [extracellular space] + H+ [extracellular space] → D-Galactose [cytosol] + H+ [cytosol]
   Genes: WP_065536379.1

28. Galactitol transport via PEP:Pyr PTS (GALTpts)
   Phosphoenolpyruvate [cytosol] + Galactitol [extracellular space] → Galactitol 1-phosphate [cytosol] + Pyruvate [cytosol]

29. D gluconate transport via proton symport (GLCNt2ir)
   H+ [extracellular space] + D Gluconate [extracellular space] → H+ [cytosol] + D Gluconate [cytosol]

30. D-glucose transport via PEP:Pyr PTS (GLCpts)
   Phosphoenolpyruvate [cytosol] + D-Glucose [extracellular space] → D-Glucose 6-phosphate [cytosol] + Pyruvate [cytosol]
   Genes: WP_006829589.1 and WP_006829590.1 and WP_065536366.1

31. L-glutamine transport via ABC system (GLNabc), EC 3.6.3.21
   ATP [cytosol] + H2O [cytosol] + L-Glutamine [extracellular space] → ADP [cytosol] + L-Glutamine [cytosol] + H+ [cytosol] + Phosphate [cytosol]
   Genes: (WP_006828109.1 and WP_006829328.1 and WP_006829329.1) or (WP_006829306.1 and WP_006829307.1 and WP_065536587.1)

32. L-glutamate transport via ABC system (GLUabc), EC 3.6.3.21
   ATP [cytosol] + H2O [cytosol] + L-Glutamate [extracellular space] → ADP [cytosol] + L-Glutamate [cytosol] + H+ [cytosol] + Phosphate [cytosol]
   Genes: WP_006829328.1 and WP_040852115.1

33. L glutamate transport via proton symport  reversible (GLUt2r)
   L-Glutamate [extracellular space] + H+ [extracellular space] ⇌ L-Glutamate [cytosol] + H+ [cytosol]
   Genes: WP_006828984.1 or WP_065536381.1

34. Na+/glutamate symport (GLUt4)
   L-Glutamate [extracellular space] + Sodium [extracellular space] → L-Glutamate [cytosol] + Sodium [cytosol]
   Genes: WP_006828984.1

35. Glycine betaine transport via ABC system (GLYBabc)
   ATP [cytosol] + H2O [cytosol] + Glycine betaine [extracellular space] → ADP [cytosol] + Glycine betaine [cytosol] + H+ [cytosol] + Phosphate [cytosol]
   Genes: (WP_006828169.1 and WP_006830042.1) or (WP_006829687.1 and WP_006829689.1 and WP_040852261.1) or (WP_006829689.1 and WP_040852261.1 and WP_065537317.1)

36. Glycine betaine transport via proton symport, reversible (GLYBt2r)
   Glycine betaine [extracellular space] + H+ [extracellular space] ⇌ Glycine betaine [cytosol] + H+ [cytosol]
   Genes: WP_065536205.1 or WP_065537113.1

37. Glycerol transport via uniport (facilitated diffusion) (GLYCt1)
   Glycerol [extracellular space] → Glycerol [cytosol]
   Genes: WP_040852950.1

38. Hexadecanoate transport via proton symport (HDCAt2pp)
   H+ [periplasm] + Hexadecanoate (n-C16:0) [periplasm] → H+ [cytosol] + Hexadecanoate (n-C16:0) [cytosol]
   Genes: WP_006829594.1

39. Hexanesulfonate transport via ABC system (HEXSabc)
   ATP [cytosol] + H2O [cytosol] + Hexanesulfonate [extracellular space] → ADP [cytosol] + H+ [cytosol] + Phosphate [cytosol] + Hexanesulfonate [cytosol]

40. Mercury transport (HGt)
   Hg2+ [extracellular space] ⇌ Hg2+ [cytosol]
   Genes: WP_006830204.1

41. L isoleucine reversible transport via proton symport (ILEt2r)
   H+ [extracellular space] + L-Isoleucine [extracellular space] ⇌ H+ [cytosol] + L-Isoleucine [cytosol]
   Genes: WP_006828125.1

42. Inositol transport in via proton symport (INSTt2)
   H+ [extracellular space] + Myo-Inositol [extracellular space] ⇌ H+ [cytosol] + Myo-Inositol [cytosol]

43. Potassium transport via uniport (facilitated diffusion) (Kt1)
   Potassium [extracellular space] → Potassium [cytosol]
   Genes: WP_006830930.1

44. L leucine reversible transport via proton symport (LEUt2r)
   H+ [extracellular space] + L-Leucine [extracellular space] ⇌ H+ [cytosol] + L-Leucine [cytosol]
   Genes: WP_006828125.1

45. D malate transport in via proton symport (MAL_Dt2)
   H+ [extracellular space] + D-Malate [extracellular space] → H+ [cytosol] + D-Malate [cytosol]

46. Malate HNa lactate antiporter (MALt10)
   L-Lactate [cytosol] + Sodium [cytosol] + 2 H+ [extracellular space] + L-Malate [extracellular space] → 2 H+ [cytosol] + L-Malate [cytosol] + L-Lactate [extracellular space] + Sodium [extracellular space]
   Genes: WP_065537188.1

47. Maltose transport via ABC system (MALTabc), EC 3.6.3.19
   ATP [cytosol] + H2O [cytosol] + Maltose [extracellular space] → ADP [cytosol] + H+ [cytosol] + Maltose [cytosol] + Phosphate [cytosol]

48. MALTHPabc
   ATP [cytosol] + H2O [cytosol] + Maltoheptaose [extracellular space] → ADP [cytosol] + H+ [cytosol] + Maltoheptaose [cytosol] + Phosphate [cytosol]

49. L-methionine transport via ABC system (METabc)
   ATP [cytosol] + H2O [cytosol] + L-Methionine [extracellular space] → ADP [cytosol] + H+ [cytosol] + L-Methionine [cytosol] + Phosphate [cytosol]
   Genes: (WP_006828498.1 and WP_006828499.1 and WP_006828500.1) or (WP_006829130.1 and WP_006830883.1 and WP_065536563.1)

50. L methionine S oxide transport via ABC system (METSabc)
   ATP [cytosol] + H2O [cytosol] + L Methionine S oxide [extracellular space] → ADP [cytosol] + H+ [cytosol] + Phosphate [cytosol] + L Methionine S oxide [cytosol]
   Genes: WP_006828498.1 and WP_006828499.1 and WP_006828500.1

51. L methionine R oxide transport via ABC system (METSRabc)
   ATP [cytosol] + H2O [cytosol] + L methionine R oxide [extracellular space] → ADP [cytosol] + H+ [cytosol] + Phosphate [cytosol] + L methionine R oxide [cytosol]
   Genes: WP_006828498.1 and WP_006828499.1 and WP_006828500.1

52. Magnesium transport in/out via permease (no H+) (MGt5)
   Magnesium [extracellular space] → Magnesium [cytosol]
   Genes: WP_006829315.1 or WP_006830618.1

53. Manganese transport via ABC system (MNabc), EC 3.6.3.35
   ATP [cytosol] + H2O [cytosol] + Mn2+ [extracellular space] → ADP [cytosol] + H+ [cytosol] + Mn2+ [cytosol] + Phosphate [cytosol]
   Genes: WP_065536400.1 or (WP_006831039.1 and WP_065536968.1)

54. Molybdate transport via ABC system (MOBDabc), EC 3.6.3.29
   ATP [cytosol] + H2O [cytosol] + Molybdate [extracellular space] → ADP [cytosol] + H+ [cytosol] + Molybdate [cytosol] + Phosphate [cytosol]
   Genes: WP_006831103.1 and WP_006831105.1 and WP_040852838.1

55. Sodium proton antiporter (H:NA is 2) (NAt3_2)
   Sodium [cytosol] + 2 H+ [extracellular space] → 2 H+ [cytosol] + Sodium [extracellular space]
   Genes: WP_006828926.1

56. Ammonia ireversible transport (periplasm) (NH4tpp_1)
   H+ [periplasm] + Ammonium [periplasm] → H+ [cytosol] + Ammonium [cytosol]
   Genes: WP_006830051.1

57. Nickel transport via ABC system (NIabc), EC 3.6.3.24
   ATP [cytosol] + H2O [cytosol] + Nickel [extracellular space] → ADP [cytosol] + H+ [cytosol] + Nickel [cytosol] + Phosphate [cytosol]
   Genes: WP_006829738.1 and WP_065536984.1 and WP_065536985.1 and WP_065536986.1 and WP_065536987.1

58. Nitrite transport out via proton antiport (NO2t3)
   Nitrite [cytosol] + H+ [extracellular space] → H+ [cytosol] + Nitrite [extracellular space]
   Genes: WP_065536776.1

59. O-antigen unit (O5) translocase (OAO5t3pp)
   H+ [periplasm] + Undecaprenyl diphosphate galactose-rhamnose-mannose-abequose-acetyl [cytosol] → H+ [cytosol] + Undecaprenyl diphosphate galactose-rhamnose-mannose-abequose-acetyl [periplasm]

60. O-antigen unit (O5) translocase (OAO5t3ex)
   Undecaprenyl diphosphate galactose-rhamnose-mannose-abequose-acetyl [periplasm] → Undecaprenyl diphosphate galactose-rhamnose-mannose-abequose-acetyl [extracellular space]

61. Pdima translocase (PDIMAT)
   Phthiocerol dimycocerosate A (Mtb) [cytosol] → Phthiocerol dimycocerosate A (Mtb) [extracellular space]

62. Phosphate transport via ABC system (PIabc), EC 3.6.3.27
   ATP [cytosol] + H2O [cytosol] + Phosphate [extracellular space] → ADP [cytosol] + H+ [cytosol] + 2 Phosphate [cytosol]
   Genes: WP_006830470.1 and WP_065536962.1 and WP_065536963.1 and WP_065536964.1

63. Phosphate transport in/out via three Na+ symporter (PIt7)
   3 Sodium [extracellular space] + Phosphate [extracellular space] → 3 Sodium [cytosol] + Phosphate [cytosol]
   Genes: WP_065536966.1

64. L-proline transport via ABC system (PROabc)
   ATP [cytosol] + H2O [cytosol] + L-Proline [extracellular space] → ADP [cytosol] + H+ [cytosol] + Phosphate [cytosol] + L-Proline [cytosol]
   Genes: (WP_006828169.1 and WP_006830042.1) or (WP_006829689.1 and WP_040852261.1 and WP_065537317.1)

65. Raffinose transport in via proton symport (RAFFINt2)
   H+ [extracellular space] + Raffinose [extracellular space] → H+ [cytosol] + Raffinose [cytosol]

66. D-ribose transport via ABC system (RIBabc), EC 3.6.3.17
   ATP [cytosol] + H2O [cytosol] + D-Ribose [extracellular space] → ADP [cytosol] + H+ [cytosol] + Phosphate [cytosol] + D-Ribose [cytosol]
   Genes: WP_006828981.1 and WP_050977243.1 and WP_065537313.1 and WP_065537355.1

67. Riboflavin transport in via proton symport (RIBFLVt2)
   H+ [extracellular space] + Riboflavin [extracellular space] → H+ [cytosol] + Riboflavin [cytosol]
   Genes: WP_006829840.1

68. Sulfate transport in via proton symport (SO4t2)
   H+ [extracellular space] + Sulfate [extracellular space] → H+ [cytosol] + Sulfate [cytosol]
   Genes: WP_006831072.1 or WP_006831478.1 or WP_065537073.1

69. Spermidine transport via ABC system (SPMDabc), EC 3.6.3.31
   ATP [cytosol] + H2O [cytosol] + Spermidine [extracellular space] → ADP [cytosol] + H+ [cytosol] + Phosphate [cytosol] + Spermidine [cytosol]
   Genes: WP_006831179.1 and WP_006831182.1 and WP_065536732.1 and WP_065536733.1

70. Sulfur diffusion (St)
   Sulfur [extracellular space] ⇌ Sulfur [cytosol]
   Genes: none (spontaneous)

71. Tartrate/succinate antiporter (TARTRt7)
   Succinate [cytosol] + L-tartrate [extracellular space] ⇌ L-tartrate [cytosol] + Succinate [extracellular space]

72. Thymidine transport in via proton symport (THMDt2)
   H+ [extracellular space] + Thymidine [extracellular space] → H+ [cytosol] + Thymidine [cytosol]
   Genes: WP_006831126.1

73. L threonine reversible transport via proton symport (THRt2r)
   H+ [extracellular space] + L-Threonine [extracellular space] ⇌ H+ [cytosol] + L-Threonine [cytosol]
   Genes: WP_040852054.1

74. L tryptophan reversible transport via proton symport (TRPt2r)
   H+ [extracellular space] + L-Tryptophan [extracellular space] ⇌ H+ [cytosol] + L-Tryptophan [cytosol]
   Genes: WP_006831171.1

75. Uracil transport in via proton symport (URAt2)
   H+ [extracellular space] + Uracil [extracellular space] → H+ [cytosol] + Uracil [cytosol]
   Genes: WP_065536749.1

76. Urate permease (URATEt_1)
   H+ [extracellular space] + Urate [extracellular space] ⇌ H+ [cytosol] + Urate [cytosol]
   Genes: WP_040852826.1

77. L valine reversible transport via proton symport (VALt2r)
   H+ [extracellular space] + L-Valine [extracellular space] ⇌ H+ [cytosol] + L-Valine [cytosol]
   Genes: WP_006828125.1

78. Xanthine transport in via proton symport (XANt2)
   H+ [extracellular space] + Xanthine [extracellular space] → H+ [cytosol] + Xanthine [cytosol]
   Genes: WP_040852826.1 or WP_065537320.1

79. Zinc transport out via antiport (ZN2t4)
   Zinc [cytosol] + H+ [extracellular space] + Potassium [extracellular space] → H+ [cytosol] + Potassium [cytosol] + Zinc [extracellular space]
   Genes: WP_065537081.1

80. Zinc transport via ABC system (ZNabc), EC 3.6.3.5
   ATP [cytosol] + H2O [cytosol] + Zinc [extracellular space] → ADP [cytosol] + H+ [cytosol] + Phosphate [cytosol] + Zinc [cytosol]
   Genes: WP_065536400.1 or (WP_006831039.1 and WP_065536968.1) or (WP_006830685.1 and WP_006830686.1 and WP_065537382.1)

Genes: WP_006828565.1, WP_065537274.1, WP_065537275.1, WP_065536381.1, WP_006828325.1, WP_006830878.1, WP_065536804.1, WP_065537081.1, WP_006828169.1, WP_006830042.1, WP_065536814.1, WP_083387776.1, WP_006828956.1, WP_040851986.1, WP_065536312.1, WP_006829947.1, WP_065536187.1, WP_065536452.1, WP_065536796.1, WP_006831126.1, WP_065536606.1, WP_065537148.1, WP_006828113.1, WP_006829732.1, WP_065536269.1, WP_065536270.1, WP_006830559.1, WP_006831623.1, WP_006830387.1, WP_006830388.1, WP_006830389.1, WP_065536888.1, WP_006829589.1, WP_006829590.1, WP_065536379.1, WP_065536366.1, WP_006828109.1, WP_006829328.1, WP_006829329.1, WP_006829306.1, WP_006829307.1, WP_065536587.1, WP_040852115.1, WP_006828984.1, WP_006829687.1, WP_006829689.1, WP_040852261.1, WP_065537317.1, WP_065536205.1, WP_065537113.1, WP_040852950.1, WP_006829594.1, WP_006830204.1, WP_006828125.1, WP_006830930.1, WP_065537188.1, WP_006828498.1, WP_006828499.1, WP_006828500.1, WP_006829130.1, WP_006830883.1, WP_065536563.1, WP_006829315.1, WP_006830618.1, WP_065536400.1, WP_006831039.1, WP_065536968.1, WP_006831103.1, WP_006831105.1, WP_040852838.1, WP_006828926.1, WP_006830051.1, WP_006829738.1, WP_065536984.1, WP_065536985.1, WP_065536986.1, WP_065536987.1, WP_065536776.1, WP_006830470.1, WP_065536962.1, WP_065536963.1, WP_065536964.1, WP_065536966.1, WP_006828981.1, WP_050977243.1, WP_065537313.1, WP_065537355.1, WP_006829840.1, WP_006831072.1, WP_006831478.1, WP_065537073.1, WP_006831179.1, WP_006831182.1, WP_065536732.1, WP_065536733.1, WP_040852054.1, WP_006831171.1, WP_065536749.1, WP_040852826.1, WP_065537320.1, WP_006830685.1, WP_006830686.1, WP_065537382.1